# Inositol phosphate metabolism - Capsulimonas corticalis
KEGG pathway ccot00562
Organism: Capsulimonas corticalis (Prokaryotes > Bacteria > Armatimonadota > Capsulimonas)
Genes are placed on KEGG's reference pathway by orthology. The organism may not use every step.
Class: Metabolism > Carbohydrate metabolism

Reactions
  Glycerone phosphate => D-Glyceraldehyde 3-phosphate. D-Glyceraldehyde 3-phosphate <=> Glycerone phosphate (R01015, EC 5.3.1.1). Catalysed by triosephosphate isomerase (TIM): tpiA (CCAX7_49840).
  myo-Inositol => D-Glucuronate. myo-Inositol + Oxygen <=> D-Glucuronate + H2O (R01184, EC 1.13.99.1). Catalysed by inositol oxygenase: CCAX7_44770.
